Propanoate degradation in Veronia pacifica

Class: Organic acid metabolism. Proteins placed by automatic annotation (unreviewed entries).

Member: aconitate hydratase (EC 4.2.1.3); 2-methylcitrate dehydratase (EC 4.2.1.79). Genes: A8L45_19015 (A0A1C3EC42)
  citrate = D-threo-isocitrate [RHEA:10336]
  (2S,3S)-2-methylcitrate = 2-methyl-cis-aconitate + H2O [RHEA:17725]
Member: aconitate hydratase (EC 4.2.1.3); 2-methylisocitrate dehydratase (EC 4.2.1.99). Genes: A8L45_11015 (A0A1C3EIU2)
  citrate = D-threo-isocitrate [RHEA:10336]
  (2S,3R)-3-hydroxybutane-1,2,3-tricarboxylate = 2-methyl-cis-aconitate + H2O [RHEA:17941]
Member: methylisocitrate lyase (EC 4.1.3.30). Genes: prpB (A8L45_19005, A0A1C3EC19)
  (2S,3R)-3-hydroxybutane-1,2,3-tricarboxylate = pyruvate + succinate [RHEA:16809]
